# External stimuli response > light > UV-A/blue light > cryptochrome-mediated photoperception > transcriptional regulator (CIB)

Organism: Acer truncatum
Source: MapMan bin assignment (PLAZA 5.0)

Genes assigned to this bin (11):
Atru.chr11.137 Atru.chr1.1691 Atru.chr11.1524 Atru.chr3.599 Atru.chr9.845 Atru.chr6.1463 Atru.chr6.1895 Atru.chr3.1771 Atru.chr5.3033 Atru.chr9.2362 Atru.chr13.877

Identifier: 26.1.2.1.2
Parent bin: External stimuli response > light > UV-A/blue light > cryptochrome-mediated photoperception
